Pathway: O-Antigen nucleotide sugar biosynthesis - Campylobacter devanensis
KEGG pathway cdev00541
Organism: Campylobacter devanensis (Prokaryotes > Bacteria > Campylobacterota > Campylobacter)
Genes are placed on KEGG's reference pathway by orthology. The organism may not use every step.
Class: Metabolism > Glycan biosynthesis and metabolism

[ADP-LDmanHep biosynthesis, sedoheptulose-7P => ADP-LDmanHep (module M00064, complete in this genome)]
(1) Sedoheptulose 7-phosphate <=> D-glycero-beta-D-manno-Heptose 7-phosphate (R05645, EC 5.3.1.28). Catalysed by D-sedoheptulose 7-phosphate isomerase: CIGN_0115, gmhA (CIGN_1511).
(2) D-glycero-beta-D-manno-Heptose 7-phosphate => D-glycero-beta-D-manno-Heptose 1,7-bisphosphate. ATP + D-glycero-beta-D-manno-Heptose 7-phosphate <=> ADP + D-glycero-beta-D-manno-Heptose 1,7-bisphosphate (R05646, EC 2.7.1.167). Catalysed by D-beta-D-heptose 7-phosphate kinase / D-beta-D-heptose 1-phosphate adenosyltransferase: waaE (CIGN_1510).
(3) D-glycero-beta-D-manno-Heptose 1,7-bisphosphate => D-glycero-beta-D-manno-Heptose 1-phosphate. D-glycero-beta-D-manno-Heptose 1,7-bisphosphate + H2O <=> D-glycero-beta-D-manno-Heptose 1-phosphate + Orthophosphate (R05647, EC 3.1.3.82). Catalysed by D-glycero-D-manno-heptose 1,7-bisphosphate phosphatase: gmhB (CIGN_1508).
(4) D-glycero-beta-D-manno-Heptose 1-phosphate => ADP-D-glycero-beta-D-manno-heptose. ATP + D-glycero-beta-D-manno-Heptose 1-phosphate <=> Diphosphate + ADP-D-glycero-beta-D-manno-heptose (R05644, EC 2.7.7.70). Catalysed by D-beta-D-heptose 7-phosphate kinase / D-beta-D-heptose 1-phosphate adenosyltransferase: waaE.
(5) ADP-D-glycero-beta-D-manno-heptose <=> ADP-L-glycero-beta-D-manno-heptose (R05176, EC 5.1.3.20). Catalysed by ADP-L-glycero-D-manno-heptose 6-epimerase: waaD (CIGN_1509).

[CMP-KDO biosynthesis, ribulose-5P => CMP-KDO (module M00063, complete in this genome)]
(1) D-Ribulose 5-phosphate <=> D-Arabinose 5-phosphate. D-Arabinose 5-phosphate <=> D-Ribulose 5-phosphate (R01530, EC 5.3.1.13). Catalysed by arabinose-5-phosphate isomerase: kpsF (CIGN_1612).
(2) D-Arabinose 5-phosphate => 3-Deoxy-D-manno-octulosonate 8-phosphate. 3-Deoxy-D-manno-octulosonate 8-phosphate + Orthophosphate <=> Phosphoenolpyruvate + D-Arabinose 5-phosphate + H2O (R03254, EC 2.5.1.55). Catalysed by 2-dehydro-3-deoxyphosphooctonate aldolase (KDO 8-P synthase): kdsA (CIGN_1238).
(3) 3-Deoxy-D-manno-octulosonate 8-phosphate => 3-Deoxy-D-manno-octulosonate. 3-Deoxy-D-manno-octulosonate 8-phosphate + H2O <=> 3-Deoxy-D-manno-octulosonate + Orthophosphate (R03350, EC 3.1.3.45). Catalysed by 3-deoxy-D-manno-octulosonate 8-phosphate phosphatase (KDO 8-P phosphatase): kdsC (CIGN_1046).
(4) 3-Deoxy-D-manno-octulosonate => CMP-3-deoxy-D-manno-octulosonate. CTP + 3-Deoxy-D-manno-octulosonate <=> Diphosphate + CMP-3-deoxy-D-manno-octulosonate (R03351, EC 2.7.7.38). Catalysed by 3-deoxy-manno-octulosonate cytidylyltransferase (CMP-KDO synthetase): kdsB (CIGN_0883).

[GDP-DDmanHep biosynthesis, sedoheptulose-7P => GDP-DDmanHep (module M01028, complete in this genome)]
(1) Sedoheptulose 7-phosphate <=> D-glycero-alpha-D-manno-Heptose 7-phosphate (R09769, EC 5.3.1.28). Catalysed by D-sedoheptulose 7-phosphate isomerase: CIGN_0115, gmhA.
(2) D-glycero-alpha-D-manno-Heptose 7-phosphate => D-glycero-alpha-D-manno-Heptose 1,7-bisphosphate. D-glycero-alpha-D-manno-Heptose 7-phosphate + ATP <=> D-glycero-alpha-D-manno-Heptose 1,7-bisphosphate + ADP (R09770, EC 2.7.1.168). Catalysed by D-glycero-alpha-D-manno-heptose-7-phosphate kinase: CIGN_0116.
(3) D-glycero-alpha-D-manno-Heptose 1,7-bisphosphate => D-glycero-alpha-D-manno-Heptose 1-phosphate. D-glycero-alpha-D-manno-Heptose 1,7-bisphosphate + H2O <=> D-glycero-alpha-D-manno-Heptose 1-phosphate + Orthophosphate (R09771, EC 3.1.3.83). Catalysed by D-glycero-D-manno-heptose 1,7-bisphosphate phosphatase: gmhB.
(4) D-glycero-alpha-D-manno-Heptose 1-phosphate => GDP-D-glycero-alpha-D-manno-heptose. D-glycero-alpha-D-manno-Heptose 1-phosphate + GTP <=> GDP-D-glycero-alpha-D-manno-heptose + Diphosphate (R09772, EC 2.7.7.71). Catalysed by D-glycero-alpha-D-manno-heptose 1-phosphate guanylyltransferase: CIGN_0114.

[UDP-BacNAc4NAc biosynthesis, UDP-GlcNAc => UDP-BacNAc4NAc (module M01010, complete in this genome)]
(1) UDP-N-acetyl-alpha-D-glucosamine => UDP-2-acetamido-4-dehydro-2,6-dideoxyglucose. UDP-N-acetyl-alpha-D-glucosamine <=> UDP-2-acetamido-4-dehydro-2,6-dideoxyglucose + H2O (R10266, EC 4.2.1.135). Catalysed by UDP-N-acetylglucosamine 4,6-dehydratase: pglF (CIGN_1288).
(2) UDP-2-acetamido-4-dehydro-2,6-dideoxyglucose => UDP-2-acetamido-4-amino-2,4,6-trideoxy-alpha-D-glucose. UDP-2-acetamido-4-amino-2,4,6-trideoxy-alpha-D-glucose + 2-Oxoglutarate <=> UDP-2-acetamido-4-dehydro-2,6-dideoxyglucose + L-Glutamate (R04529, EC 2.6.1.34). Catalysed by UDP-N-acetylbacillosamine transaminase: pglE (CIGN_1289).
(3) UDP-2-acetamido-4-amino-2,4,6-trideoxy-alpha-D-glucose => UDP-N,N'-diacetylbacillosamine. UDP-2-acetamido-4-amino-2,4,6-trideoxy-alpha-D-glucose + Acetyl-CoA <=> UDP-N,N'-diacetylbacillosamine + CoA (R10099, EC 2.3.1.203). Catalysed by UDP-N-acetylbacillosamine N-acetyltransferase: pglD (CIGN_1240).

[CMP-Pse5Ac7Ac biosynthesis, UDP-GlcNAc => CMP-Pse5Ac7Ac (module M01007, partly present)]
(1) UDP-N-acetyl-alpha-D-glucosamine => UDP-2-acetamido-2,6-dideoxy-beta-L-arabino-hexos-4-ulose. UDP-N-acetyl-alpha-D-glucosamine <=> UDP-2-acetamido-2,6-dideoxy-beta-L-arabino-hexos-4-ulose + H2O (R09697, EC 4.2.1.115). Catalysed by UDP-N-acetylglucosamine 4,6-dehydratase: pseB (CIGN_0270).
(2) UDP-2-acetamido-2,6-dideoxy-beta-L-arabino-hexos-4-ulose => UDP-4-amino-4,6-dideoxy-N-acetyl-beta-L-altrosamine. UDP-4-amino-4,6-dideoxy-N-acetyl-beta-L-altrosamine + 2-Oxoglutarate <=> UDP-2-acetamido-2,6-dideoxy-beta-L-arabino-hexos-4-ulose + L-Glutamate (R09825, EC 2.6.1.92). Catalysed by UDP-4-amino-4,6-dideoxy-L-N-acetyl-beta-L-altrosamine transaminase: pseC1 (CIGN_1384), pseC2 (CIGN_1478).
(3) UDP-4-amino-4,6-dideoxy-N-acetyl-beta-L-altrosamine => UDP-2,4-bis(acetamido)-2,4,6-trideoxy-beta-L-altropyranose. UDP-4-amino-4,6-dideoxy-N-acetyl-beta-L-altrosamine + Acetyl-CoA <=> UDP-2,4-bis(acetamido)-2,4,6-trideoxy-beta-L-altropyranose + CoA (R09842, EC 2.3.1.202). Catalysed by UDP-4-amino-4,6-dideoxy-N-acetyl-beta-L-altrosamine N-acetyltransferase: pseH (CIGN_1520).
(4) UDP-2,4-bis(acetamido)-2,4,6-trideoxy-beta-L-altropyranose => 2,4-Bis(acetamido)-2,4,6-trideoxy-beta-L-altropyranose. Reaction R09834. No gene is listed for this step.
(5) 2,4-Bis(acetamido)-2,4,6-trideoxy-beta-L-altropyranose => Pseudaminic acid. 2,4-Bis(acetamido)-2,4,6-trideoxy-beta-L-altropyranose + Phosphoenolpyruvate + H2O <=> Pseudaminic acid + Orthophosphate (R09841, EC 2.5.1.97). Catalysed by pseudaminic acid synthase: pseI (CIGN_1364).
(6) Pseudaminic acid => CMP-pseudaminic acid. Reaction R09843. No gene is listed for this step.

[CMP-Leg5Ac7Ac biosynthesis, UDP-BacNAc4NAc => CMP-Leg5Ac7Ac (module M01011, partly present)]
(1) UDP-N,N'-diacetylbacillosamine => 2,4-Diacetamido-2,4,6-trideoxy-D-mannopyranose. Reaction R10187. No gene is listed for this step.
(2) 2,4-Diacetamido-2,4,6-trideoxy-D-mannopyranose => N,N'-Diacetyllegionaminate. 2,4-Diacetamido-2,4,6-trideoxy-D-mannopyranose + Phosphoenolpyruvate + H2O <=> N,N'-Diacetyllegionaminate + Orthophosphate (R10304, EC 2.5.1.101). Catalysed by N,N'-diacetyllegionaminate synthase: legI (CIGN_1365).
(3) N,N'-Diacetyllegionaminate => CMP-N,N'-diacetyllegionaminate. CTP + N,N'-Diacetyllegionaminate <=> CMP-N,N'-diacetyllegionaminate + Diphosphate (R10182, EC 2.7.7.82). Catalysed by CMP-N,N'-diacetyllegionaminic acid synthase: legF (CIGN_1369).

[GDP-D-Rha biosynthesis, GDP-Man => GDP-D-Rha (module M01018, partly present)]
(1) GDP-mannose => GDP-4-dehydro-6-deoxy-D-mannose. Reaction R00888. No gene is listed for this step.
(2) GDP-4-dehydro-6-deoxy-D-mannose => GDP-6-deoxy-D-mannose. GDP-6-deoxy-D-mannose + NAD+ <=> GDP-4-dehydro-6-deoxy-D-mannose + NADH + H+ (R03397, EC 1.1.1.281). Catalysed by GDP-4-dehydro-6-deoxy-D-mannose reductase: CIGN_0118. Alternatively: GDP-6-deoxy-D-mannose + NADP+ <=> GDP-4-dehydro-6-deoxy-D-mannose + NADPH + H+ (R03399, EC 1.1.1.281). Catalysed by GDP-4-dehydro-6-deoxy-D-mannose reductase: CIGN_0118.

[Further reactions]
GDP-4-dehydro-6-deoxy-D-mannose => GDP-4-dehydro-3,6-dideoxy-alpha-D-mannose. GDP-4-dehydro-6-deoxy-D-mannose + L-Glutamate <=> GDP-4-dehydro-3,6-dideoxy-alpha-D-mannose + 2-Oxoglutarate + Ammonia (R11409, EC 4.2.1.168). Catalysed by GDP-4-dehydro-6-deoxy-alpha-D-mannose 3-dehydratase: CIGN_0125.
UDP-N-acetyl-alpha-D-glucosamine <=> UDP-N-acetyl-D-mannosamine (R00420, EC 5.1.3.14). Catalysed by UDP-N-acetylglucosamine 2-epimerase (non-hydrolysing): CIGN_0987.
D-Glucose 1-phosphate <=> UDP-glucose. UTP + D-Glucose 1-phosphate <=> Diphosphate + UDP-glucose (R00289, EC 2.7.7.9). Catalysed by UTP--glucose-1-phosphate uridylyltransferase: galU (CIGN_0611).
N-Acetyl-alpha-D-glucosamine 1-phosphate => UDP-N-acetyl-alpha-D-glucosamine. UTP + N-Acetyl-alpha-D-glucosamine 1-phosphate <=> Diphosphate + UDP-N-acetyl-alpha-D-glucosamine (R00416, EC 2.7.7.23). Catalysed by bifunctional UDP-N-acetylglucosamine pyrophosphorylase / glucosamine-1-phosphate N-acetyltransferase: glmU (CIGN_0714).

[Modules complete in this genome]
CMP-KDO biosynthesis, ribulose-5P => CMP-KDO (M00063)
ADP-LDmanHep biosynthesis, sedoheptulose-7P => ADP-LDmanHep (M00064)
GDP-DDmanHep biosynthesis, sedoheptulose-7P => GDP-DDmanHep (M01028)
UDP-BacNAc4NAc biosynthesis, UDP-GlcNAc => UDP-BacNAc4NAc (M01010)
UDP-ManNAcA biosynthesis, UDP-GlcNAc => UDP-ManNAcA (M01014)
